superpathway of L-asparagine biosynthesis

Organism: Elaeis guineensis
Source: OilpalmCyc enzyme list, placed on PMN pathways by enzyme name (computationally predicted pathway/genome database)

Steps:
[L-asparagine biosynthesis II]
1. ATP + L-aspartate + ammonium => diphosphate + AMP + L-asparagine + H+ (EC 6.3.1.1; ASNSYNA-RXN)
[L-asparagine biosynthesis I]
2. ATP + L-aspartate + L-glutamine + H2O => AMP + diphosphate + L-asparagine + L-glutamate + H+ (EC 6.3.5.4; ASNSYNB-RXN)
   enzyme: L-aspartate:L-glutamine amido-ligase (AMP-forming), encoded by p5.00_sc00121_p0029, p5.00_sc00151_p0050, p5.00_sc00002_p0342, p5.00_sc00339_p0003, p5.00_sc00003_p0192, p5.00_sc00435_p0005

Genes (6): p5.00_sc00121_p0029, p5.00_sc00151_p0050, p5.00_sc00002_p0342, p5.00_sc00339_p0003, p5.00_sc00003_p0192, p5.00_sc00435_p0005

Identifier: PWY0-1325
Pathway class: L-asparagine Biosynthesis
Sub-pathways: L-asparagine biosynthesis I
Evidence in the reference record: computational

Summary (from the reference record of this pathway):
L-asparagine is synthesized in Escherichia coli from L-aspartate by either of two reactions, utilizing either L-glutamine or ammonia as the amino group donor. Both reactions are ATP driven and yield AMP and pyrophosphate.

The first reaction is catalyzed only by asparagine synthetase B, while the second reaction is catalyzed by both asparagine synthetase A and asparagine synthetase B,

Null mutations in both encoding genes, asnA and asnB, result in asparagine auxotrophy, as does a null mutation only in asnB under conditions of ammonia-limited growth. A null mutation only in asnA has no observable phenotype.

The only known role of asparagine in the metabolism of Escherichia coli is as a constituent of protein.

Review: Reitzer, L. (2004) "Biosynthesis of Glutamate, Aspartate, Asparagine, L-Alanine, and D-Alanine." EcoSal 3.6.1.3 [ECOSAL].
